Chrnb2
Organism: Rattus norvegicus
Protein name: Neuronal acetylcholine receptor subunit beta-2

Ligands in cell-cell communication lists:
Slurp2: listed by ConnectomeDB2025; inferred from the human pair; PMID 27485575